# Cellular respiration > tricarboxylic acid cycle > succinate dehydrogenase complex > components > flavoprotein component SDH1

Organism: Vaccinium macrocarpon
Source: MapMan bin assignment (PLAZA 5.0)

Genes assigned to this bin (1):
- vmacro17842

Identifier: 2.3.6.1.1
Parent bin: Cellular respiration > tricarboxylic acid cycle > succinate dehydrogenase complex > components
